L-fucose degradation in Salegentibacter echinorum

Class: Carbohydrate degradation. Proteins placed by automatic annotation (unreviewed entries).

Sub-pathway: L-lactaldehyde and glycerone phosphate from L-fucose
Step 1 of 3: L-fucose isomerase (EC 5.3.1.25). Genes: fucI (SAMN05444483_103286, A0A1M5FPD1)
  L-fucose = L-fuculose [RHEA:17233]
